tRNA modification in Pyruvatibacter mobilis CGMCC 1.15125

Genome GCF_012848855.1 (Alphaproteobacteria); 36 of 67 orthologous groups present.

- DusA, tRNA-dihydrouridine synthase (COG0042; EC 1.3.1.91): HG718_RS07280 (WP_280521613.1, 344 aa), HG718_RS08750 (WP_160587597.1, 342 aa)
  (1) 5,6-dihydrouridine(20) in tRNA + NADP(+) = uridine(20) in tRNA + NADPH + H(+). (2) 5,6-dihydrouridine(20) in tRNA + NAD(+) = uridine(20) in tRNA + NADH + H(+)
- MiaA, tRNA A37 N6-isopentenylltransferase MiaA (COG0324; EC 2.5.1.75): HG718_RS03435 (WP_244624776.1, 304 aa)
  adenosine(37) in tRNA + dimethylallyl diphosphate = N(6)-dimethylallyladenosine(37) in tRNA + diphosphate
- MiaB, tRNA A37 methylthiotransferase MiaB (COG0621; EC 2.8.4.3): HG718_RS13185 (WP_280179157.1, 476 aa), HG718_RS14650 (WP_160586364.1, 420 aa)
  N(6)-dimethylallyladenosine(37) in tRNA + (sulfur carrier)-SH + AH2 + 2 S-adenosyl-L-methionine = 2-methylsulfanyl-N(6)-dimethylallyladenosine(37) in tRNA + (sulfur carrier)-H + 5'-deoxyadenosine + L-methionine + A + S-adenosyl-L-homocysteine + 2 H(+)
- TsaB, tRNA A37 threonylcarbamoyladenosine modification protein TsaB (COG1214): HG718_RS13205 (WP_160587088.1, 245 aa)
- TsaC, tRNA A37 threonylcarbamoyladenosine synthetase subunit TsaC/SUA5/YrdC (COG0009; EC 2.7.7.87): HG718_RS09785 (WP_160588218.1, 326 aa)
  L-threonine + hydrogencarbonate + ATP = L-threonylcarbamoyladenylate + diphosphate + H2O
- TsaD, tRNA A37 threonylcarbamoyltransferase TsaD (COG0533; EC 2.3.1.234): HG718_RS14120 (WP_160586758.1, 348 aa)
  L-threonylcarbamoyladenylate + adenosine(37) in tRNA = N(6)-L-threonylcarbamoyladenosine(37) in tRNA + AMP + H(+)
- TsaE, tRNA A37 threonylcarbamoyladenosine biosynthesis protein TsaE (COG0802): HG718_RS11985 (WP_170080209.1, 168 aa)
- TrmB, tRNA G46 N7-methylase TrmB (COG0220; EC 2.1.1.33): HG718_RS13150 (WP_160587082.1, 240 aa)
  guanosine(46) in tRNA + S-adenosyl-L-methionine = N(7)-methylguanosine(46) in tRNA + S-adenosyl-L-homocysteine
- TrmD, tRNA G37 N-methylase TrmD (COG0336; EC 2.1.1.228): HG718_RS14700 (WP_160586373.1, 248 aa)
  guanosine(37) in tRNA + S-adenosyl-L-methionine = N(1)-methylguanosine(37) in tRNA + S-adenosyl-L-homocysteine + H(+)
- MnmA, tRNA U34 2-thiouridine synthase MnmA/TrmU, contains the PP-loop ATPase domain (COG0482; EC 2.8.1.13): HG718_RS02355 (WP_188658386.1, 403 aa)
  S-sulfanyl-L-cysteinyl-[protein] + uridine(34) in tRNA + AH2 + ATP = 2-thiouridine(34) in tRNA + L-cysteinyl-[protein] + A + AMP + diphosphate + H(+)
- MnmE, tRNA U34 5-carboxymethylaminomethyl modifying GTPase MnmE/TrmE (COG0486): HG718_RS13570 (WP_160587145.1, 439 aa)
- MnmG, tRNA U34 5-carboxymethylaminomethyl modifying enzyme MnmG/GidA (COG0445): HG718_RS13575 (WP_244617635.1, 635 aa)
- PcnB, tRNA nucleotidyltransferase/poly(A) polymerase (COG0617; EC 2.7.7.72): HG718_RS02640 (WP_160589048.1, 416 aa)
  a tRNA precursor + 2 CTP + ATP = a tRNA with a 3' CCA end + 3 diphosphate
- QueA, S-adenosylmethionine:tRNA-ribosyltransferase-isomerase (queuine synthetase) (COG0809; EC 2.4.99.17): HG718_RS06645 (WP_244617736.1, 364 aa)
  7-aminomethyl-7-carbaguanosine(34) in tRNA + S-adenosyl-L-methionine = epoxyqueuosine(34) in tRNA + adenine + L-methionine + 2 H(+)
- QueC, 7-cyano-7-deazaguanine synthase (queuosine biosynthesis) (COG0603; EC 6.3.4.20): HG718_RS07415 (WP_160588096.1, 246 aa)
  7-carboxy-7-carbaguanine + NH4(+) + 2 ATP = 7-cyano-7-carbaguanine + 2 AMP + 2 diphosphate + 2 H(+)
- QueD, 6-pyruvoyl-tetrahydropterin synthase (COG0720; EC 4.1.2.50): HG718_RS07425 (WP_027843693.1, 125 aa)
  7,8-dihydroneopterin 3'-triphosphate + H2O = 6-carboxy-5,6,7,8-tetrahydropterin + triphosphate + acetaldehyde + 2 H(+)
- QueE, 7-carboxy-7-deazaguanine synthase NrdG/QueE (COG0602; EC:4.3.99.3): HG718_RS07420 (WP_160588097.1, 216 aa)
  6-carboxy-5,6,7,8-tetrahydropterin + H(+) = 7-carboxy-7-carbaguanine + NH4(+)
- QueFC, NADPH-dependent 7-cyano-7-deazaguanine reductase QueF, C-terminal domain (COG0780; EC 1.7.1.13): HG718_RS07430 (WP_160588099.1, 152 aa)
  7-aminomethyl-7-carbaguanine + 2 NADP(+) = 7-cyano-7-carbaguanine + 2 NADPH + 3 H(+)
- QueG, Epoxyqueuosine reductase QueG (queuosine biosynthesis) (COG1600; EC 1.17.99.6): HG718_RS13080 (WP_160587069.1, 466 aa)
  epoxyqueuosine(34) in tRNA + AH2 = queuosine(34) in tRNA + A + H2O
- SpoU, tRNA G18 (ribose-2'-O)-methylase SpoU (COG0566; EC 2.1.1.34): HG718_RS04970 (WP_205345714.1, 329 aa), HG718_RS14440 (WP_244617559.1, 259 aa)
  guanosine(18) in tRNA + S-adenosyl-L-methionine = 2'-O-methylguanosine(18) in tRNA + S-adenosyl-L-homocysteine + H(+)
- TadA, tRNA(Arg) A34 adenosine deaminase TadA (COG0590; EC 3.5.4.33): HG718_RS10410 (WP_160588385.1, 145 aa)
  adenosine(34) in tRNA + H2O + H(+) = inosine(34) in tRNA + NH4(+)
- Tgt, Queuine/archaeosine tRNA-ribosyltransferase (COG0343; EC 2.4.2.29): HG718_RS06650 (WP_160587864.1, 379 aa)
  7-aminomethyl-7-carbaguanine + guanosine(34) in tRNA = 7-aminomethyl-7-carbaguanosine(34) in tRNA + guanine
- TilS, tRNA(Ile)-lysidine synthase TilS/MesJ or tRNA-C32 2-thiocytidine synthase TtcA (COG0037; EC 6.3.4.19;EC 2.8.1.-): HG718_RS02065 (WP_160588743.1, 438 aa), HG718_RS15490 (WP_160586497.1, 391 aa), HG718_RS15600 (WP_205345732.1, 157 aa)
  cytidine(34) in tRNA(Ile2) + L-lysine + ATP = lysidine(34) in tRNA(Ile2) + AMP + diphosphate + H(+)
- Trm4, tRNA-C34 or C48 C5-methylase Trm4/Trm9 (COG0144; EC:2.1.1.229;EC 2.1.1.-): HG718_RS08425 (WP_160587459.1, 408 aa), HG718_RS14020 (WP_160587220.1, 485 aa)
  5-(carboxymethyl)uridine(34) in tRNA + S-adenosyl-L-methionine = 5-(2-methoxy-2-oxoethyl)uridine(34) in tRNA + S-adenosyl-L-homocysteine
- Trm7, tRNA-C32/G34 (ribose-2'-O)-methylase Trm7 (COG0293; EC 2.1.1.205): HG718_RS08435 (WP_160587458.1, 250 aa)
  cytidine(32)/guanosine(34) in tRNA + 2 S-adenosyl-L-methionine = 2'-O-methylcytidine(32)/2'-O-methylguanosine(34) in tRNA + 2 S-adenosyl-L-homocysteine + 2 H(+)
- TrmA, tRNA/tmRNA/rRNA uracil-C5-methylase, TrmA/RlmC/RlmD family (COG2265; EC 2.1.1.35;EC 2.1.1.189;EC 2.1.1.190): HG718_RS09735 (WP_205345686.1, 416 aa)
  uridine(54) in tRNA + S-adenosyl-L-methionine = 5-methyluridine(54) in tRNA + S-adenosyl-L-homocysteine + H(+); uridine(747) in 23S rRNA + S-adenosyl-L-methionine = 5-methyluridine(747) in 23S rRNA + S-adenosyl-L-homocysteine + H(+); uridine(1939) in 23S rRNA + S-adenosyl-L-methionine = 5-methyluridine(1939) in 23S rRNA + S-adenosyl-L-homocysteine + H(+)
- TrmFO, Folate-dependent tRNA-U54 methylase TrmFO/GidA (COG1206; EC 2.1.1.74): HG718_RS06575 (WP_160587843.1, 466 aa)
  (1) uridine(54) in tRNA + (6R)-5,10-methylene-5,6,7,8-tetrahydrofolate + NADH + H(+) = 5-methyluridine(54) in tRNA + (6S)-5,6,7,8-tetrahydrofolate + NAD(+). (2) uridine(54) in tRNA + (6R)-5,10-methylene-5,6,7,8-tetrahydrofolate + NADPH + H(+) = 5-methyluridine(54) in tRNA + (6S)-5,6,7,8-tetrahydrofolate + NADP(+)
- TrmJ, tRNA-C32,U32 (ribose-2'-O)-methylase TrmJ or a related methyltransferase (COG0565; EC 2.1.1.200): HG718_RS04135 (WP_160588530.1, 261 aa)
  (1) cytidine(32) in tRNA + S-adenosyl-L-methionine = 2'-O-methylcytidine(32) in tRNA + S-adenosyl-L-homocysteine + H(+). (2) uridine(32) in tRNA + S-adenosyl-L-methionine = 2'-O-methyluridine(32) in tRNA + S-adenosyl-L-homocysteine + H(+)
- Dcm, tRNA-C38 C5-methylase DNMT2/TRDMT1 (COG0270; EC 2.1.1.204): HG718_RS07645 (WP_160587561.1, 385 aa)
  cytidine(38) in tRNA + S-adenosyl-L-methionine = 5-methylcytidine(38) in tRNA + S-adenosyl-L-homocysteine + H(+)
- CmoM, tRNA-U34 5-carboxymethoxyuridine methylase CmoM (COG2227; EC:2.1.1.-): HG718_RS01065 (WP_160586676.1, 258 aa), HG718_RS01230 (WP_160586697.1, 247 aa), HG718_RS03815 (WP_160588570.1, 231 aa), HG718_RS10710 (WP_160588431.1, 208 aa)
- TrmL, tRNA(Leu) C34 or U34 (ribose-2'-O)-methylase TrmL, contains SPOUT domain (COG0219; EC 2.1.1.207): HG718_RS02660 (WP_160589045.1, 178 aa)
  (1) cytidine(34) in tRNA + S-adenosyl-L-methionine = 2'-O-methylcytidine(34) in tRNA + S-adenosyl-L-homocysteine + H(+). (2) 5-carboxymethylaminomethyluridine(34) in tRNA(Leu) + S-adenosyl-L-methionine = 5-carboxymethylaminomethyl-2'-O-methyluridine(34) in tRNA(Leu) + S-adenosyl-L-homocysteine + H(+)
- TrmN6, tRNA1(Val) A37 N6-methylase TrmN6 (COG4123; EC 2.1.1.223): HG718_RS09995 (WP_160588275.1, 271 aa)
  adenosine(37) in tRNA1(Val) + S-adenosyl-L-methionine = N(6)-methyladenosine(37) in tRNA1(Val) + S-adenosyl-L-homocysteine + H(+)
- TrmO, tRNA (Thr-GGU) A37 N6-methylase (COG1720; EC 2.1.1.-): HG718_RS03850 (WP_160588564.1, 163 aa)
- TrmR, tRNA 5-hydroxyU34 O-methylase TrmR/YrrM (COG4122; EC 2.1.1.-): HG718_RS02155 (WP_160588726.1, 192 aa), HG718_RS03490 (WP_205345706.1, 219 aa), HG718_RS03650 (WP_160588593.1, 205 aa)
- TruA, tRNA-U38,U39,U40 pseudouridine synthase TruA (COG0101; EC 5.4.99.12): HG718_RS12605 (WP_160587004.1, 254 aa)
  uridine(38/39/40) in tRNA = pseudouridine(38/39/40) in tRNA
- TruB, tRNA-U55 pseudouridine synthase TruB (COG0130; EC 5.4.99.25): HG718_RS13110 (WP_160587074.1, 323 aa)
  uridine(55) in tRNA = pseudouridine(55) in tRNA
Not found in this genome: MiaE (COG4445), TcdA (COG1179), Bud32 (COG3642), Pcc1 (COG2892), Trm11 (COG1041), MnmC (COG4121), CCA1 (COG1746), Cgi121 (COG1617), Gcd14 (COG2519), Pus10 (COG1258), SEN2 (COG1676), SelU (COG2603), Tan1 (COG1818), RluF (COG1187), Thg1 (COG4021), TiaS (COG1571), TmcA (COG1444), TmcAL (COG1323), Trl1 (COG5324), Trm5 (COG2520), CmoB (COG0500), TapT (COG1187), TrmK (COG2384), TrmY (COG1901), Trm1 (COG1867), Trm10 (COG2419), Trm14 (COG0116), TruD (COG0585), Tyw1 (COG0731), Tyw3 (COG1590),  (COG2117)
